A KEGG organism pathway
Organism: Buceros rhinoceros silvestris (rhinoceros hornbill) (Eukaryotes > Animals > Birds > other Telluraves)
Derived from the reference map by orthology, which does not show that the pathway is active here.

Reaction sequence 1:
1. beta-D-Glucose 6-phosphate => D-Glucono-1,5-lactone 6-phosphate. beta-D-Glucose 6-phosphate + NADP+ <=> D-Glucono-1,5-lactone 6-phosphate + NADPH + H+ (R02736, EC 1.1.1.363, 1.1.1.49). Catalysed by hexose-6-phosphate dehydrogenase: H6PD (104496113).
2. D-Glucono-1,5-lactone 6-phosphate => 6-Phospho-D-gluconate. D-Glucono-1,5-lactone 6-phosphate + H2O <=> 6-Phospho-D-gluconate (R02035, EC 3.1.1.31). Catalysed by hexose-6-phosphate dehydrogenase: H6PD.
3. 6-Phospho-D-gluconate => D-Ribulose 5-phosphate. 6-Phospho-D-gluconate + NADP+ <=> D-Ribulose 5-phosphate + CO2 + NADPH + H+ (R01528, EC 1.1.1.44). Catalysed by 6-phosphogluconate dehydrogenase: PGD (104488132). Alternatively: 6-Phospho-D-gluconate + NAD+ <=> D-Ribulose 5-phosphate + CO2 + NADH + H+ (R10221, EC 1.1.1.343). Catalysed by 6-phosphogluconate dehydrogenase: PGD.
4. D-Ribulose 5-phosphate <=> D-Xylulose 5-phosphate (R01529, EC 5.1.3.1). Catalysed by ribulose-phosphate 3-epimerase: 104502055.
5. From the product of step 3: D-Ribulose 5-phosphate <=> D-Ribose 5-phosphate. D-Ribose 5-phosphate <=> D-Ribulose 5-phosphate (R01056, EC 5.3.1.6). Catalysed by ribose 5-phosphate isomerase A: RPIA (104489941).
6. D-Ribose 5-phosphate + D-Xylulose 5-phosphate <=> Sedoheptulose 7-phosphate + D-Glyceraldehyde 3-phosphate. Sedoheptulose 7-phosphate + D-Glyceraldehyde 3-phosphate <=> D-Ribose 5-phosphate + D-Xylulose 5-phosphate (R01641, EC 2.2.1.1). Catalysed by transketolase: TKT (104501954).
7. Sedoheptulose 7-phosphate + D-Glyceraldehyde 3-phosphate <=> D-Erythrose 4-phosphate + D-Fructose 6-phosphate (R08575, EC 2.2.1.2). Catalysed by transaldolase: TALDO1 (104491134).
8. D-Erythrose 4-phosphate + D-Xylulose 5-phosphate <=> D-Fructose 6-phosphate + D-Glyceraldehyde 3-phosphate. D-Fructose 6-phosphate + D-Glyceraldehyde 3-phosphate <=> D-Erythrose 4-phosphate + D-Xylulose 5-phosphate (R01067, EC 2.2.1.1). Catalysed by transketolase: TKT.
9. D-Fructose 6-phosphate <=> alpha-D-Glucose 6-phosphate. alpha-D-Glucose 6-phosphate <=> D-Fructose 6-phosphate (R13199, EC 5.3.1.9). Catalysed by glucose-6-phosphate isomerase: GPI (104488091).
10. alpha-D-Glucose 6-phosphate <=> beta-D-Glucose 6-phosphate (R02739, EC 5.3.1.9). Catalysed by glucose-6-phosphate isomerase: GPI.

Further reactions:
  D-Fructose 6-phosphate => D-Fructose 1,6-bisphosphate. ATP + D-Fructose 6-phosphate <=> ADP + D-Fructose 1,6-bisphosphate (R00756, EC 2.7.1.11). Catalysed by 6-phosphofructokinase 1: PFKL (104495504), PFKP (104498638).
  D-Fructose 1,6-bisphosphate <=> D-Glyceraldehyde 3-phosphate. D-Fructose 1,6-bisphosphate <=> Glycerone phosphate + D-Glyceraldehyde 3-phosphate (R01068, EC 4.1.2.13). Catalysed by fructose-bisphosphate aldolase, class I: ALDOB (104497354).
  D-Ribose 5-phosphate <=> 5-Phospho-alpha-D-ribose 1-diphosphate. ATP + D-Ribose 5-phosphate <=> AMP + 5-Phospho-alpha-D-ribose 1-diphosphate (R01049, EC 2.7.6.1). Catalysed by ribose-phosphate pyrophosphokinase: 104491043, 104497295.
  D-Fructose 1,6-bisphosphate => D-Fructose 6-phosphate. D-Fructose 1,6-bisphosphate + H2O <=> D-Fructose 6-phosphate + Orthophosphate (R00762, EC 3.1.3.11). Catalysed by fructose-1,6-bisphosphatase I: FBP1 (104491707), 104492544.
  alpha-D-Glucose 6-phosphate <=> beta-D-Fructose 6-phosphate (R02740, EC 5.3.1.9). Catalysed by glucose-6-phosphate isomerase: GPI.
  D-Gluconic acid => 6-Phospho-D-gluconate. ATP + D-Gluconic acid <=> ADP + 6-Phospho-D-gluconate (R01737, EC 2.7.1.12). Catalysed by gluconokinase: IDNK (104488128).
  D-Glycerate => 2-Phospho-D-glycerate. D-Glycerate + ATP <=> 2-Phospho-D-glycerate + ADP (R08572, EC 2.7.1.165). Catalysed by glycerate 2-kinase: GLYCTK (104498233).
  D-Glucono-1,5-lactone => D-Gluconic acid. D-Glucono-1,5-lactone + H2O <=> D-Gluconic acid (R01519, EC 3.1.1.17). Catalysed by gluconolactonase: RGN (104497933), 104500286.
  D-Ribose <=> D-Ribose 5-phosphate. ATP + D-Ribose <=> ADP + D-Ribose 5-phosphate (R01051, EC 2.7.1.15). Catalysed by ribokinase: RBKS (104500146).
  alpha-D-Ribose 1-phosphate <=> D-Ribose 5-phosphate (R01057, EC 5.4.2.2, 5.4.2.7). Catalysed by phosphoglucomutase: PGM1 (104500147); phosphoglucomutase / phosphopentomutase: PGM2 (104501122).
  Sedoheptulose => Sedoheptulose 7-phosphate. ATP + Sedoheptulose <=> ADP + Sedoheptulose 7-phosphate (R01844, EC 2.7.1.14). Catalysed by sedoheptulokinase: SHPK (104489512).
  2-Deoxy-D-ribose 1-phosphate <=> 2-Deoxy-D-ribose 5-phosphate (R02749, EC 5.4.2.7). Catalysed by phosphoglucomutase / phosphopentomutase: PGM2.
  2-Deoxy-D-ribose 5-phosphate <=> D-Glyceraldehyde 3-phosphate. 2-Deoxy-D-ribose 5-phosphate <=> D-Glyceraldehyde 3-phosphate + Acetaldehyde (R01066, EC 4.1.2.4). Catalysed by deoxyribose-phosphate aldolase: DERA (104489723).
  Deoxyribose <=> 2-Deoxy-D-ribose 5-phosphate. 2-Deoxy-D-ribose 5-phosphate + ADP <=> Deoxyribose + ATP (R02750, EC 2.7.1.15). Catalysed by ribokinase: RBKS.

The pathway described above: Pentose phosphate pathway - Buceros rhinoceros silvestris (rhinoceros hornbill)
KEGG pathway brhi00030
Class: Metabolism > Carbohydrate metabolism

Modules complete in this genome:
  Pentose phosphate pathway (Pentose phosphate cycle) (M00004)
  PRPP biosynthesis, ribose-5P => PRPP (M00005)
  Pentose phosphate pathway, oxidative phase, glucose-6P => ribulose-5P (M00006)
  Pentose phosphate pathway, non-oxidative phase, fructose-6P => ribose-5P (M00007)
